# Chromatin organisation > post-translational histone modification > PRC1 bifunctional histone ubiquitination and methylation reader complex > core components > LHP1 modification reader activity > modification reader (LHP1)

Organism: Oryza sativa Japonica Group
Source: MapMan bin assignment (MapMan store resource 541)

Genes assigned to this bin (1):
- LOC9268323 (probable chromo domain-containing protein LHP1)

Identifier: 12.3.4.1.3.1
Parent bin: Chromatin organisation > post-translational histone modification > PRC1 bifunctional histone ubiquitination and methylation reader complex > core components > LHP1 modification reader activity
